Phosphatidylserine biosynthesis in Agrilus planipennis

Class: Phospholipid metabolism. Proteins placed by automatic annotation (unreviewed entries).

Member: L-serine-phosphatidylethanolamine phosphatidyltransferase (EC 2.7.8.29). Genes: LOC108743026 (A0A1W4XD56)
  a 1,2-diacyl-sn-glycero-3-phosphoethanolamine + L-serine = a 1,2-diacyl-sn-glycero-3-phospho-L-serine + ethanolamine [RHEA:27606]
